O-Antigen nucleotide sugar biosynthesis - Python bivittatus (Burmese python)
KEGG pathway pbi00541
Organism: Python bivittatus (Burmese python) (Eukaryotes > Animals > Reptiles > Squamata)
Genes are placed on KEGG's reference pathway by orthology. The organism may not use every step.
Class: Metabolism > Glycan biosynthesis and metabolism

CMP-Neu5Ac/Neu5Gc biosynthesis, animals, UDP-GlcNAc => CMP-Neu5Ac => CMP-Neu5Gc (module M00955, complete in this genome):
(1) UDP-N-acetyl-alpha-D-glucosamine => N-Acetyl-D-mannosamine. UDP-N-acetyl-alpha-D-glucosamine + H2O <=> N-Acetyl-D-mannosamine + UDP (R00414, EC 3.2.1.183). Catalysed by bifunctional UDP-N-acetylglucosamine 2-epimerase / N-acetylmannosamine kinase: GNE (103050956).
(2) N-Acetyl-D-mannosamine => N-Acetyl-D-mannosamine 6-phosphate. ATP + N-Acetyl-D-mannosamine <=> ADP + N-Acetyl-D-mannosamine 6-phosphate (R02705, EC 2.7.1.60). Catalysed by bifunctional UDP-N-acetylglucosamine 2-epimerase / N-acetylmannosamine kinase: GNE.
(3) N-Acetyl-D-mannosamine 6-phosphate <=> N-Acetylneuraminate 9-phosphate. N-Acetylneuraminate 9-phosphate + Orthophosphate <=> N-Acetyl-D-mannosamine 6-phosphate + Phosphoenolpyruvate + H2O (R04435, EC 2.5.1.56, 2.5.1.57). Catalysed by sialic acid synthase: NANS (103051012).
(4) N-Acetylneuraminate 9-phosphate => N-Acetylneuraminate. N-Acetylneuraminate 9-phosphate + H2O <=> N-Acetylneuraminate + Orthophosphate (R01805, EC 3.1.3.29). Catalysed by N-acylneuraminate-9-phosphatase: NANP (103059839).
(5) N-Acetylneuraminate <=> CMP-N-acetylneuraminate. CTP + N-Acetylneuraminate <=> Diphosphate + CMP-N-acetylneuraminate (R01117, EC 2.7.7.43). Catalysed by N-acylneuraminate/3-deoxy-D-glycero-D-galacto-nononate cytidylyltransferase: CMAS (103057127).
(6) CMP-N-acetylneuraminate => CMP-N-glycoloylneuraminate. Reaction R01115. No gene is listed for this step.

GDP-L-Fuc biosynthesis, GDP-Man => GDP-L-Fuc (module M01016, complete in this genome):
(1) GDP-mannose => GDP-4-dehydro-6-deoxy-D-mannose. GDP-mannose <=> GDP-4-dehydro-6-deoxy-D-mannose + H2O (R00888, EC 4.2.1.47). Catalysed by GDPmannose 4,6-dehydratase: GMDS (103064698).
(2) GDP-4-dehydro-6-deoxy-D-mannose => GDP-L-fucose. GDP-L-fucose + NADP+ <=> GDP-4-dehydro-6-deoxy-D-mannose + NADPH + H+ (R05692, EC 1.1.1.271). Catalysed by GDP-L-fucose synthase: GFUS (103053509).

Further reactions:
* UDP-glucose => UDP-glucuronate. UDP-glucose + H2O + 2 NAD+ <=> UDP-glucuronate + 2 NADH + 2 H+ (R00286, EC 1.1.1.22). Catalysed by UDPglucose 6-dehydrogenase: UGDH (103054163).
* dTDP-glucose => dTDP-4-oxo-6-deoxy-D-glucose. dTDP-glucose <=> dTDP-4-oxo-6-deoxy-D-glucose + H2O (R06513, EC 4.2.1.46). Catalysed by dTDP-glucose 4,6-dehydratase: TGDS (103066161).
* D-Mannose 6-phosphate => 3-Deoxy-D-glycero-D-galacto-non-2-ulopyranosonate 9-phosphate. Phosphoenolpyruvate + D-Mannose 6-phosphate + H2O <=> 3-Deoxy-D-glycero-D-galacto-non-2-ulopyranosonate 9-phosphate + Orthophosphate (R11439, EC 2.5.1.132). Catalysed by sialic acid synthase: NANS.
* 3-Deoxy-D-glycero-D-galacto-non-2-ulopyranosonate => CMP-3-deoxy-D-glycero-D-galacto-non-2-ulopyranosonate. CTP + 3-Deoxy-D-glycero-D-galacto-non-2-ulopyranosonate <=> Diphosphate + CMP-3-deoxy-D-glycero-D-galacto-non-2-ulopyranosonate (R11441, EC 2.7.7.92). Catalysed by N-acylneuraminate/3-deoxy-D-glycero-D-galacto-nononate cytidylyltransferase: CMAS.
* D-Mannose 1-phosphate <=> GDP-mannose. GTP + D-Mannose 1-phosphate <=> Diphosphate + GDP-mannose (R00885, EC 2.7.7.13). Catalysed by mannose-1-phosphate guanylyltransferase: GMPPA (103048967), GMPPB (103064998).
* N-Glycoloyl-neuraminate <=> CMP-N-glycoloylneuraminate. CTP + N-Glycoloyl-neuraminate <=> Diphosphate + CMP-N-glycoloylneuraminate (R04215, EC 2.7.7.43). Catalysed by N-acylneuraminate/3-deoxy-D-glycero-D-galacto-nononate cytidylyltransferase: CMAS.
* Ferricytochrome b5 => Ferrocytochrome b5. NADH + 2 Ferricytochrome b5 <=> NAD+ + 2 Ferrocytochrome b5 + H+ (R00100, EC 1.6.2.2). Catalysed by cytochrome-b5 reductase: CYB5R5 (103051718), CYB5R4 (103064427), 103065095, CYB5R2 (103068153).
* N-Acetylneuraminate => N-Acetyl-D-mannosamine. N-Acetylneuraminate <=> N-Acetyl-D-mannosamine + Pyruvate (R01811, EC 4.1.3.3). Catalysed by N-acetylneuraminate lyase: NPL (103051696).
* D-Glucose 1-phosphate <=> UDP-glucose. UTP + D-Glucose 1-phosphate <=> Diphosphate + UDP-glucose (R00289, EC 2.7.7.9). Catalysed by UTP--glucose-1-phosphate uridylyltransferase: UGP2 (103058635).
* N-Acetyl-alpha-D-glucosamine 1-phosphate => UDP-N-acetyl-alpha-D-glucosamine. UTP + N-Acetyl-alpha-D-glucosamine 1-phosphate <=> Diphosphate + UDP-N-acetyl-alpha-D-glucosamine (R00416, EC 2.7.7.23). Catalysed by UDP-N-acetylglucosamine/UDP-N-acetylgalactosamine diphosphorylase: UAP1L1 (103049480), UAP1 (103067864).

Modules complete in this genome:
* CMP-Neu5Ac/Neu5Gc biosynthesis, animals, UDP-GlcNAc => CMP-Neu5Ac => CMP-Neu5Gc (M00955)
* GDP-L-Fuc biosynthesis, GDP-Man => GDP-L-Fuc (M01016)
